MapMan bin: Amino acid metabolism > biosynthesis > aspartate family > aspartate-derived amino acids > methionine > transsulfuration pathway > cystathionine beta-lyase
Species: Citrus clementina
Database: MapMan bin assignment (PLAZA 5.0)
Identifier: 4.1.2.2.6.1.2
Parent bin: Amino acid metabolism > biosynthesis > aspartate family > aspartate-derived amino acids > methionine > transsulfuration pathway

Genes assigned to this bin (1):
- LOC18046757 (cystathionine beta-lyase, chloroplastic)
